MapMan bin: Protein biosynthesis > ribosome biogenesis > rRNA biosynthesis > post-transcriptional rRNA modification > pseudouridylation > rRNA pseudouridine synthase (RsuA)
Species: Setaria viridis
Database: MapMan bin assignment (PLAZA 5.0)
Identifier: 17.1.1.2.2.2
Parent bin: Protein biosynthesis > ribosome biogenesis > rRNA biosynthesis > post-transcriptional rRNA modification > pseudouridylation

Genes assigned to this bin (1):
- LOC117837372 (putative ribosomal large subunit pseudouridine synthase SVR1, chloroplastic)
